A KEGG organism pathway
Organism: Sus scrofa (pig) (Eukaryotes > Animals > Mammals > Artiodactyla)
The steps and any description are KEGG's general ones. This genome's genes are matched to them by orthology.

[Interactions and regulation (reference wiring, genes placed by orthology)]
GHRH activates GHRHR.
GHRHR activates GNAS.
GNAS activates ADCY1 group (ADCY1, ADCY2, ADCY3, ADCY8, ADCY4, ADCY5, ADCY6, ADCY7, ADCY9, ADCY10, 100737927 [ADCY10]).
ADCY1 group activates 3',5'-Cyclic AMP.
3',5'-Cyclic AMP activates PRKACB/PRKACA.
PRKACB/PRKACA activates CREB1 group (CREB1, ATF2, ATF4, CREB3L4, CREB3, CREB3L1, CREB3L2, CREB3L3, CREB5, ATF6B) by phosphorylation.
PRKACB/PRKACA indirectly activates CACNA1S group (CACNA1S, CACNA1C, CACNA1D, CACNA1F).
CREB1 group induces expression of POU1F1 and FOS.
FOS induces expression of GH1.
POU1F1 induces expression of GH1.
SST activates SSTR1 group (SSTR1, SSTR2, SSTR3, SSTR5).
SSTR1 group activates GNAI1/GNAI3/GNAI2.
GNAI1/GNAI3/GNAI2 inhibits ADCY1 group.
GHRL activates GHSR.
GHSR activates GNAQ/GNA11.
GHSR binds MRAP2.
GNAQ/GNA11 activates PLCB1 group (PLCB1, PLCB2, PLCB4, PLCB3).
PLCB1 group activates Diacylglycerol and D-myo-Inositol 1,4,5-trisphosphate.
Diacylglycerol activates PRKCA/PRKCB/PRKCG.
D-myo-Inositol 1,4,5-trisphosphate activates ITPR1/ITPR2/ITPR3.
Calcium cation activates PRKCA/PRKCB/PRKCG.
PRKCA/PRKCB/PRKCG activates CACNA1S group.
GH1 activates GHR.
GHR activates JAK2.
JAK2 activates PLCG1/PLCG2, SHC1 group (SHC1, SHC2, SHC3, SHC4), STAT1 group (STAT1, STAT3, STAT5A, STAT5B), IRS1 group (IRS1, IRS2, IRS3, IRS4) and PTK2.
PLCG1/PLCG2 activates Diacylglycerol and D-myo-Inositol 1,4,5-trisphosphate.
SHC1 group activates GRB2.
GRB2 activates SOS2/SOS1.
SOS2/SOS1 activates HRAS/KRAS/NRAS.
HRAS/KRAS/NRAS activates RAF1.
RAF1 activates MAP2K1/MAP2K2 by phosphorylation.
MAP2K1/MAP2K2 activates MAPK1/MAPK3 by phosphorylation.
MAPK1/MAPK3 induces expression of IGF1, JUNB, SOCS1/SOCS2/SOCS3, IGFALS, FOS and IGFBP3.
IRS1 group activates PIK3R3 group (PIK3R3, PIK3R1, PIK3R2, PIK3R5, PIK3CD, PIK3CA, PIK3CB, PIK3CG).
PIK3R3 group activates AKT1/AKT2/AKT3.
AKT1/AKT2/AKT3 inhibits GSK3B.
AKT1/AKT2/AKT3 indirectly activates MTOR.
MTOR induces expression of IGF1, JUNB, SOCS1/SOCS2/SOCS3, IGFALS, FOS and IGFBP3.
GSK3B represses expression of IGF1, JUNB, SOCS1/SOCS2/SOCS3, IGFALS, FOS and IGFBP3.
STAT1 group induces expression of IGF1, JUNB, SOCS1/SOCS2/SOCS3, IGFALS, FOS and IGFBP3.
PTK2 activates BCAR1 and CRK/CRKL.
CRK/CRKL activates MAP3K1.
MAP3K1 activates MAP2K3/MAP2K4/MAP2K6 by phosphorylation.
MAP2K3/MAP2K4/MAP2K6 activates MAPK10/MAPK9/MAPK8 and MAPK13 group (MAPK13, MAPK14, MAPK11, MAPK12) by phosphorylation.
BCAR1 activates MAP3K1.

[Genes]
PIK3CD (100518131): phosphatidylinositol 4,5-bisphosphate 3-kinase catalytic subunit delta isoform isoform X1 [K00922; EC 2.7.1.153]
PIK3CA (100621789): phosphatidylinositol 4,5-bisphosphate 3-kinase catalytic subunit alpha isoform [K00922; EC 2.7.1.153]
PIK3CB (100622559): phosphatidylinositol 4,5-bisphosphate 3-kinase catalytic subunit beta isoform isoform X1 [K00922; EC 2.7.1.153]
PIK3CG (396979): phosphatidylinositol 4,5-bisphosphate 3-kinase catalytic subunit gamma isoform [K00922; EC 2.7.1.153]
PLCG1 (100152497): 1-phosphatidylinositol 4,5-bisphosphate phosphodiesterase gamma-1 isoform X1 [K01116; EC 3.1.4.11]
PIK3R3 (100511937): phosphatidylinositol 3-kinase regulatory subunit gamma isoform X1 [K02649]
PIK3R1 (100623707): phosphatidylinositol 3-kinase regulatory subunit alpha isoform X2 [K02649]
PIK3R2 (100739510): phosphatidylinositol 3-kinase regulatory subunit beta [K02649]
PIK3R5 (396851): phosphoinositide 3-kinase regulatory subunit 5 [K02649]
PRKCA (397184): LOW QUALITY PROTEIN: protein kinase C alpha type [K02677; EC 2.7.11.13]
HRAS (110259208): GTPase HRas isoform X1 [K02833]
GSK3B (100126852): glycogen synthase kinase-3 beta [K03083; EC 2.7.11.26]
SOS2 (100156602): son of sevenless homolog 2 [K03099]
SOS1 (100520187): son of sevenless homolog 1 isoform X1 [K03099]
SSTR1 (397004): somatostatin receptor type 1 [K04217]
SSTR2 (497059): somatostatin receptor type 2 [K04218]
SSTR3 (396643): somatostatin receptor type 3 [K04219]
SSTR5 (396642): somatostatin receptor type 5 [K04221]
GHSR (397372): growth hormone secretagogue receptor type 1 [K04284]
PRKACB (100623628): cAMP-dependent protein kinase catalytic subunit beta isoform X1 [K04345; EC 2.7.11.11]
PRKACA (397652): cAMP-dependent protein kinase catalytic subunit alpha isoform X1 [K04345; EC 2.7.11.11]
GRB2 (100192436): growth factor receptor-bound protein 2 [K04364]
RAF1 (100737448): RAF proto-oncogene serine/threonine-protein kinase isoform X1 [K04366; EC 2.7.11.1]
MAP2K1 (100233191): dual specificity mitogen-activated protein kinase kinase 1 [K04368; EC 2.7.12.2]
MAP2K2 (100525505): dual specificity mitogen-activated protein kinase kinase 2 [K04369; EC 2.7.12.2]
MAPK1 (100153927): mitogen-activated protein kinase 1 [K04371; EC 2.7.11.24]
MAPK3 (445013): mitogen-activated protein kinase 3 [K04371; EC 2.7.11.24]
ATF4 (100144302): cyclic AMP-dependent transcription factor ATF-4 [K04374]
FOS (100144486): proto-oncogene c-Fos [K04379]
MAP3K1 (396617): mitogen-activated protein kinase kinase kinase 1 isoform X1 [K04416; EC 2.7.11.25]
MAP2K4 (100520100): dual specificity mitogen-activated protein kinase kinase 4 isoform X2 [K04430; EC 2.7.12.2]
MAP2K3 (110256149): dual specificity mitogen-activated protein kinase kinase 3 isoform X1 [K04432; EC 2.7.12.2]
MAP2K6 (100625946): dual specificity mitogen-activated protein kinase kinase 6 isoform X1 [K04433; EC 2.7.12.2]
CRK (100192444): adapter molecule crk [K04438]
CRKL (100525363): crk-like protein [K04438]
MAPK10 (100521736): mitogen-activated protein kinase 10 isoform X3 [K04440; EC 2.7.11.24]
MAPK9 (396609): mitogen-activated protein kinase 9 isoform X4 [K04440; EC 2.7.11.24]
MAPK8 (396610): mitogen-activated protein kinase 8 isoform X1 [K04440; EC 2.7.11.24]
MAPK13 (100155841): mitogen-activated protein kinase 13 isoform X1 [K04441; EC 2.7.11.24]
MAPK14 (100156630): mitogen-activated protein kinase 14 isoform X1 [K04441; EC 2.7.11.24]
MAPK11 (110260605): mitogen-activated protein kinase 11 isoform X1 [K04441; EC 2.7.11.24]
MAPK12 (574062): mitogen-activated protein kinase 12 [K04441; EC 2.7.11.24]
JAK2 (397201): tyrosine-protein kinase JAK2 [K04447; EC 2.7.10.2]
ATF2 (100513441): cyclic AMP-dependent transcription factor ATF-2 isoform X1 [K04450]
AKT1 (100126861): RAC-alpha serine/threonine-protein kinase [K04456; EC 2.7.11.1]
AKT2 (100127478): RAC-beta serine/threonine-protein kinase [K04456; EC 2.7.11.1]
AKT3 (100513811): RAC-gamma serine/threonine-protein kinase [K04456; EC 2.7.11.1]
EP300 (100156226): LOW QUALITY PROTEIN: histone acetyltransferase p300 [K04498; EC 2.3.1.48]
CREBBP (100620215): CREB-binding protein [K04498; EC 2.3.1.48]
GHRHR (397100): growth hormone-releasing hormone receptor precursor [K04584]
GNAI1 (100144419): guanine nucleotide-binding protein G(i) subunit alpha-1 [K04630]
GNAI3 (100144421): guanine nucleotide-binding protein G(k) subunit alpha [K04630]
GNAI2 (397523): guanine nucleotide-binding protein G(i) subunit alpha-2 [K04630]
GNAS (100049657): SCG6 (secretogranin VI) isoform SCG6 [K04632]
GNAQ (654405): guanine nucleotide-binding protein G(q) subunit alpha [K04634]
GNA11 (733588): guanine nucleotide-binding protein subunit alpha-11 [K04635]
STAT3 (733648): signal transducer and activator of transcription 3 [K04692]
SOCS1 (100307052): suppressor of cytokine signaling 1 [K04694]
SOCS2 (100037966): suppressor of cytokine signaling 2 [K04695]
SOCS3 (493186): suppressor of cytokine signaling 3 [K04696]
CACNA1C (100518733): LOW QUALITY PROTEIN: voltage-dependent L-type calcium channel subunit alpha-1C [K04850]
CACNA1D (100511102): voltage-dependent L-type calcium channel subunit alpha-1D isoform X14 [K04851]
CACNA1F (100514745): LOW QUALITY PROTEIN: voltage-dependent L-type calcium channel subunit alpha-1F [K04853]
CACNA1S (100622149): LOW QUALITY PROTEIN: voltage-dependent L-type calcium channel subunit alpha-1S [K04857]
ITPR1 (397454): inositol 1,4,5-trisphosphate receptor type 1 isoform X1 [K04958]
ITPR2 (100517279): inositol 1,4,5-trisphosphate receptor type 2 isoform X1 [K04959]
ITPR3 (100155015): inositol 1,4,5-trisphosphate receptor type 3 isoform X1 [K04960]
GHR (397488): growth hormone receptor precursor [K05080]
SST (494469): somatostatin precursor [K05237]
GHRL (396728): appetite-regulating hormone precursor [K05254]
GHRH (100499556): somatoliberin precursor [K05260]
GH1 (396884): somatotropin precursor [K05438]
IGF1 (397491): insulin-like growth factor I precursor [K05459]
PTK2 (102167153): focal adhesion kinase 1 isoform X1 [K05725; EC 2.7.10.2]
BCAR1 (100621541): breast cancer anti-estrogen resistance 1 [K05726]
PLCB1 (100152679): 1-phosphatidylinositol 4,5-bisphosphate phosphodiesterase beta-1 isoform X1 [K05858; EC 3.1.4.11]
PLCB2 (100157641): 1-phosphatidylinositol 4,5-bisphosphate phosphodiesterase beta-2 isoform X1 [K05858; EC 3.1.4.11]
PLCB4 (100516581): 1-phosphatidylinositol 4,5-bisphosphate phosphodiesterase beta-4 isoform X1 [K05858; EC 3.1.4.11]
PLCB3 (100525148): LOW QUALITY PROTEIN: 1-phosphatidylinositol 4,5-bisphosphate phosphodiesterase beta-3 [K05858; EC 3.1.4.11]
PLCG2 (100518663): 1-phosphatidylinositol 4,5-bisphosphate phosphodiesterase gamma-2 isoform X1 [K05859; EC 3.1.4.11]
CREB1 (100736562): cyclic AMP-responsive element-binding protein 1 isoform X1 [K05870]
CREB1 (397449): cAMP responsive element binding protein 1 [K05870]
SHC1 (100156321): SHC-transforming protein 1 isoform X2 [K06279]
IRS2 (110255858): LOW QUALITY PROTEIN: insulin receptor substrate 2 [K07187]
MTOR (100127359): serine/threonine-protein kinase mTOR [K07203; EC 2.7.11.1]
KRAS (100518251): GTPase KRas isoform X2 [K07827]
NRAS (100739349): GTPase NRas precursor [K07828]
ADCY1 (100624934): adenylate cyclase type 1 [K08041; EC 4.6.1.1]
ADCY2 (100517503): LOW QUALITY PROTEIN: adenylate cyclase type 2 [K08042; EC 4.6.1.1]
ADCY3 (100514402): adenylate cyclase type 3 [K08043; EC 4.6.1.1]
ADCY8 (100622999): adenylate cyclase type 8 isoform X1 [K08043, K08048; EC 4.6.1.1, 4.6.1.1]
ADCY4 (100152067): adenylate cyclase type 4 [K08044; EC 4.6.1.1]
ADCY5 (100155970): adenylate cyclase type 5 isoform X1 [K08045; EC 4.6.1.1]
ADCY6 (100522613): LOW QUALITY PROTEIN: adenylate cyclase type 6 [K08046; EC 4.6.1.1]
ADCY7 (100620994): adenylate cyclase type 7 isoform X1 [K08047; EC 4.6.1.1]
ADCY9 (100625423): adenylate cyclase type 9 isoform X1 [K08049; EC 4.6.1.1]
JUNB (100523358): transcription factor jun-B [K09028]
CREB5 (100515635): cyclic AMP-responsive element-binding protein 5 isoform X1 [K09047]
CREB3L4 (100142688): cyclic AMP-responsive element-binding protein 3-like protein 4 [K09048]
CREB3 (100142689): cyclic AMP-responsive element-binding protein 3 [K09048]
CREB3L1 (100516663): cyclic AMP-responsive element-binding protein 3-like protein 1 [K09048]
CREB3L2 (100520468): cyclic AMP-responsive element-binding protein 3-like protein 2 [K09048]
CREB3L3 (100522979): cyclic AMP-responsive element-binding protein 3-like protein 3 isoform X1 [K09048]
ATF6B (100144516): cyclic AMP-dependent transcription factor ATF-6 beta [K09049]
POU1F1 (397325): pituitary-specific positive transcription factor 1 [K09363]
IGFBP3 (448812): insulin-like growth factor binding protein 3 [K10138]
STAT1 (396655): signal transducer and activator of transcription 1 [K11220]
STAT5A (397550): signal transducer and activator of transcription 5A [K11223]
STAT5B (397340): signal transducer and activator of transcription 5B [K11224]
ADCY10 (100157188): adenylate cyclase type 10 [K11265; EC 4.6.1.1]
100737927: adenylate cyclase type 10 [K11265; EC 4.6.1.1]
IRS1 (100512686): insulin receptor substrate 1 [K16172]
IGFALS (397322): insulin-like growth factor-binding protein complex acid labile subunit precursor [K17256]
IRS3 (100515824): insulin receptor substrate 3 [K17445]
IRS4 (100622674): insulin receptor substrate 4 [K17446]
SHC2 (110259382): SHC-transforming protein 2 [K17447]
SHC3 (102164918): SHC-transforming protein 3 isoform X1 [K17448]
SHC4 (100526147): SHC-transforming protein 4 isoform X1 [K17449]
PRKCB (100522792): protein kinase C beta type isoform X1 [K19662; EC 2.7.11.13]
PRKCG (100518074): protein kinase C gamma type isoform X3 [K19663; EC 2.7.11.13]
MRAP2 (100515980): melanocortin-2 receptor accessory protein 2 [K25968]

This pathway is Growth hormone synthesis, secretion and action - Sus scrofa (pig).
KEGG pathway ssc04935
Class: Organismal Systems > Endocrine system

Growth hormone (GH) is a peptide hormone secreted from the anterior pituitary and plays a critical role in cell growth, development, and metabolism throughout the body. GH secretion occurs episodically and is primarily under the control of two hypothalamic neuroendocrine hormones: GH-releasing hormone (GHRH), which stimulates GH secretion, and somatostatin, which inhibits GH secretion. GHRH interacts with a G protein-coupled receptor (GHRHR) in somatotroph cells to activate the cAMP signaling pathway, which leads to increased GH mRNA transcription and release. Once released into the circulation, GH binds to cell-surface GHR in target tissues such as liver, muscle, bone, and adipose tissue. Binding leads to activation of JAK2 that in turn triggers an array of signaling cascade including Raf-MEK-ERK, PI3K-Akt, and STAT5. ERK, Akt, and STAT5 all promote growth via the synthesis and secretion of IGF-1.
